Organism: Actinidia chinensis
Source: MapMan bin assignment (PLAZA 5.0)

Genes assigned to this bin (3):
- Actinidia12281
- Actinidia20014
- Actinidia22480

MapMan bin: RNA biosynthesis > RNA polymerase II-dependent transcription > RNA polymerase-II phosphorylation/dephosphorylation > CTDK-I protein kinase complex > catalytic component CDKC-1/CTK1
Identifier: 15.3.2.1.1
Parent bin: RNA biosynthesis > RNA polymerase II-dependent transcription > RNA polymerase-II phosphorylation/dephosphorylation > CTDK-I protein kinase complex
